Pathway: Protein export - Staphylococcus xylosus SMQ-121
KEGG pathway sxl03060
Organism: Staphylococcus xylosus SMQ-121 (Prokaryotes > Bacteria > Bacilli > Staphylococcus)
Projected from a reference pathway through KEGG orthologs, so not all of it need apply to this organism.
Class: Genetic Information Processing > Folding, sorting and degradation

Genes:
SXYLSMQ121_0715: Preprotein translocase secY subunit [K03076]
SXYLSMQ121_2230: Preprotein translocase subunit SecE [K03073]
SXYLSMQ121_1913: Preprotein translocase subunit SecG [K03075]
SXYLSMQ121_1159: Protein-export membrane protein SecD [K12257]
SXYLSMQ121_1158: Preprotein translocase subunit YajC [K03210]
SXYLSMQ121_0502: Inner membrane protein translocase component YidC, short form OxaI-like protein [K03217]
SXYLSMQ121_0826: Inner membrane protein translocase component YidC, short form OxaI-like protein [K03217]
SXYLSMQ121_1943: Protein export cytoplasm protein SecA ATPase RNA helicase [K03070; EC 7.4.2.8]
SXYLSMQ121_1570: Signal recognition particle, subunit Ffh SRP54 [K03106; EC 3.6.5.4]
SXYLSMQ121_1572: Signal recognition particle receptor protein FtsY (alpha subunit) [K03110]
SXYLSMQ121_1808: Signal peptidase I [K03100; EC 3.4.21.89]
SXYLSMQ121_1809: Signal peptidase I [K03100; EC 3.4.21.89]
SXYLSMQ121_1617: Lipoprotein signal peptidase [K03101; EC 3.4.23.36]
